Malonyl-CoA biosynthesis in Duganella alba

Class: Lipid metabolism. Proteins placed by automatic annotation (unreviewed entries).

Sub-pathway: malonyl-CoA from acetyl-CoA
Step 1 of 1: biotin carboxylase (EC 6.3.4.14). Genes: accC (GJ697_26500, A0A6L5QQ03)
  N(6)-biotinyl-L-lysyl-[protein] + hydrogencarbonate + ATP = N(6)-carboxybiotinyl-L-lysyl-[protein] + ADP + phosphate + H(+) [RHEA:13501]
Step 1 of 1: acetyl-CoA carboxytransferase (EC 2.1.3.15). Genes: accD (GJ697_11020, A0A6L5QFP9), accA (GJ697_12425, A0A6L5QG16)
  N(6)-carboxybiotinyl-L-lysyl-[protein] + acetyl-CoA = N(6)-biotinyl-L-lysyl-[protein] + malonyl-CoA [RHEA:54728]
